A KEGG organism pathway
Organism: Saccharothrix isguenensis (Prokaryotes > Bacteria > Actinomycetota > Saccharothrix)
Derived from the reference map by orthology, which does not show that the pathway is active here.
Only part of this genome's gene assignments is listed here.

[Reactions]
- 2-Dehydro-3-deoxy-D-arabino-heptonate 7-phosphate => 3-Dehydroquinate. 2-Dehydro-3-deoxy-D-arabino-heptonate 7-phosphate <=> 3-Dehydroquinate + Orthophosphate (R03083, EC 4.2.3.4). Catalysed by 3-dehydroquinate synthase: aroB (ACRAKI_26245).

Name of this pathway: Phenylalanine, tyrosine and tryptophan biosynthesis - Saccharothrix isguenensis
KEGG pathway sisg00400
Class: Metabolism > Amino acid metabolism
